LPS core biosynthesis in Azospirillum lipoferum 4B

Class: Bacterial outer membrane biogenesis. Proteins placed by automatic annotation (unreviewed entries).

Member: lipid IVA 3-deoxy-D-manno-octulosonic acid transferase (EC 2.4.99.12). Genes: kdtA (AZOLI_0529, G7Z3G7)
  lipid IVA (E. coli) + CMP-3-deoxy-beta-D-manno-octulosonate = alpha-Kdo-(2->6)-lipid IVA (E. coli) + CMP + H(+) [RHEA:28066]
